Organism: Phaeobacter gallaeciensis. Proteins placed by automatic annotation (unreviewed entries).

Member: phenylacetate--CoA ligase (EC 6.2.1.30). Genes: paaK (JL2886_03125, A0A1B0ZV74)
  2-phenylacetate + ATP + CoA = phenylacetyl-CoA + AMP + diphosphate [RHEA:20956]

Pathway: phenylacetate degradation (aromatic compound metabolism) in Phaeobacter gallaeciensis.
